Transferases: transferring sulfur-containing groups (EC 2.8) in the metabolic network rhea_CENSY of Cenarchaeum symbiosum (strain A)

- biotin synthase: (4R,5S)-dethiobiotin + 2 reduced [2Fe-2S]-[ferredoxin] + (sulfur carrier)-SH + 2 S-adenosyl-L-methionine <=> 2 oxidized [2Fe-2S]-[ferredoxin] + (sulfur carrier)-H + 2 5'-deoxyadenosine + biotin + 2 L-methionine [generic compartment 1]. Genes: CENSYa_0981. EC 2.8.1.6
